Pyridoxal phosphate biosynthesis in Horticoccus luteus KSB-15

Genome GCF_019464535.1 (Verrucomicrobiota); 5 of 8 orthologous groups present.

- PdxB, 4-phosphoerythronate dehydrogenase (COG1052; EC 1.1.1.290): K0B96_RS02985 (WP_220163683.1, 312 aa)
- dxs, Deoxyxylulose-5-phosphate synthase (COG1154; EC 2.2.1.7): K0B96_RS07850 (WP_220165797.1, 654 aa)
- pdxA, 4-hydroxy-L-threonine phosphate dehydrogenase PdxA (COG1995; EC 1.1.1.262): K0B96_RS05500 (WP_255558858.1, 306 aa)
- pdxJ, Pyridoxine 5'-phosphate synthase PdxJ (COG0854; EC 2.6.99.2): K0B96_RS11800 (WP_220161097.1, 247 aa)
- pdxH, Pyridoxine/pyridoxamine 5'-phosphate oxidase (COG0259; EC 1.4.3.5): K0B96_RS16665 (WP_220162092.1, 212 aa)
Not found in this genome: pdxK (COG2240), SNZ1 (COG0214), SNZ2 (COG0311)
